MapMan bin: RNA processing > RNA surveillance > mRNA deadenylation-dependent decay > mRNA deadenylation > CCR4-NOT complex > scaffold component NOT1
Species: Brassica napus
Database: MapMan bin assignment (PLAZA 5.0)
Identifier: 16.4.2.1.2.3
Parent bin: RNA processing > RNA surveillance > mRNA deadenylation-dependent decay > mRNA deadenylation > CCR4-NOT complex

Genes assigned to this bin (8):
A07p21180, A09p69240, A09p69250, A10p00140, C05p00130, C06p20660, C08p54070, C09p00060
